Organism: Mus musculus (translated from human by orthology)
Evidence: text mining, prediction, high-throughput screens or automatic expansion of pathway diagrams; not curated as such by hand

Text-mined or predicted regulation:
- Chek1 (Serine/threonine-protein kinase Chk1) acts on [this gene product] [REACH; PMID 33567341]
- E2f4 (Transcription factor E2F4) regulates transcription of [this gene product] [HTRIdb, PAZAR, DoRothEA confidence D; PMID 17531812]
- Transcription factors without a cited paper, each regulates transcription of [this gene product]: Arid2 [ReMap, DoRothEA confidence D]; Cebpa, Ctcf, Ets1, Gata2 [PAZAR, DoRothEA confidence D]; Elf1, Jun, Nrf1 [ENCODE-proximal]

Target: Sprtn
Identifier: G3X912
Protein name: DNA-dependent metalloprotease SPRTN